Pathway: Tyrosine metabolism - Mycobacterium lacus
KEGG pathway mlj00350
Organism: Mycobacterium lacus (Prokaryotes > Bacteria > Actinomycetota > Mycobacterium)
Genes are placed on KEGG's reference pathway by orthology. The organism may not use every step.
Class: Metabolism > Amino acid metabolism

[Reactions]
- L-Tyrosine <=> 3-(4-Hydroxyphenyl)pyruvate. L-Tyrosine + 2-Oxoglutarate <=> 3-(4-Hydroxyphenyl)pyruvate + L-Glutamate (R00734, EC 2.6.1.9). Catalysed by histidinol-phosphate aminotransferase: hisC (MLAC_14670), MLAC_34150, pat (MLAC_44600), MLAC_22450.
- 3,4-Dihydroxyphenylacetate => Homovanillate. S-Adenosyl-L-methionine + 3,4-Dihydroxyphenylacetate <=> S-Adenosyl-L-homocysteine + Homovanillate (R03304, EC 2.1.1.6). Catalysed by catechol O-methyltransferase: MLAC_15960.
- Tyramine => 4-Hydroxyphenylacetaldehyde. Tyramine + H2O + Oxygen <=> 4-Hydroxyphenylacetaldehyde + Ammonia + Hydrogen peroxide (R02382, EC 1.4.3.4). Catalysed by monoamine oxidase: aofH (MLAC_05610), MLAC_07180.
- Succinate semialdehyde => Succinate. Succinate semialdehyde + NAD+ + H2O <=> Succinate + NADH + H+ (R00713, EC 1.2.1.16). Catalysed by succinate-semialdehyde dehydrogenase / glutarate-semialdehyde dehydrogenase: MLAC_01280, gabD2 (MLAC_16330), gabD1 (MLAC_39530).
- Succinate semialdehyde => Succinate. Succinate semialdehyde + NADP+ + H2O <=> Succinate + NADPH + H+ (R00714, EC 1.2.1.16, 1.2.1.79). Catalysed by succinate-semialdehyde dehydrogenase / glutarate-semialdehyde dehydrogenase: MLAC_01280, gabD2, gabD1.
- Dopamine => 3,4-Dihydroxyphenylacetaldehyde. Dopamine + H2O + Oxygen <=> 3,4-Dihydroxyphenylacetaldehyde + Ammonia + Hydrogen peroxide (R04300, EC 1.4.3.4). Catalysed by monoamine oxidase: aofH, MLAC_07180.
- Dopamine => 3-Methoxytyramine. S-Adenosyl-L-methionine + Dopamine <=> S-Adenosyl-L-homocysteine + 3-Methoxytyramine (R04301, EC 2.1.1.6). Catalysed by catechol O-methyltransferase: MLAC_15960.
- 3-Methoxytyramine => 3-Methoxy-4-hydroxyphenylacetaldehyde. 3-Methoxytyramine + H2O + Oxygen <=> 3-Methoxy-4-hydroxyphenylacetaldehyde + Hydrogen peroxide + Ammonia (R04890, EC 1.4.3.4). Catalysed by monoamine oxidase: aofH, MLAC_07180.
- L-Noradrenaline => 3,4-Dihydroxymandelaldehyde. L-Noradrenaline + H2O + Oxygen <=> 3,4-Dihydroxymandelaldehyde + Ammonia + Hydrogen peroxide (R02532, EC 1.4.3.4). Catalysed by monoamine oxidase: aofH, MLAC_07180.
- 3,4-Dihydroxymandelate <=> 3-Methoxy-4-hydroxymandelate. S-Adenosyl-L-methionine + 3,4-Dihydroxymandelate <=> S-Adenosyl-L-homocysteine + 3-Methoxy-4-hydroxymandelate (R04887, EC 2.1.1.6). Catalysed by catechol O-methyltransferase: MLAC_15960.
- L-Noradrenaline => L-Normetanephrine. S-Adenosyl-L-methionine + L-Noradrenaline <=> S-Adenosyl-L-homocysteine + L-Normetanephrine (R02534, EC 2.1.1.6). Catalysed by catechol O-methyltransferase: MLAC_15960.
- L-Normetanephrine => 3-Methoxy-4-hydroxyphenylglycolaldehyde. L-Normetanephrine + H2O + Oxygen <=> 3-Methoxy-4-hydroxyphenylglycolaldehyde + Ammonia + Hydrogen peroxide (R04893, EC 1.4.3.4). Catalysed by monoamine oxidase: aofH, MLAC_07180.
- L-Adrenaline => 3,4-Dihydroxymandelaldehyde. L-Adrenaline + H2O + Oxygen <=> 3,4-Dihydroxymandelaldehyde + Methylamine + Hydrogen peroxide (R02919, EC 1.4.3.4). Catalysed by monoamine oxidase: aofH, MLAC_07180.
- L-Adrenaline => L-Metanephrine. S-Adenosyl-L-methionine + L-Adrenaline <=> S-Adenosyl-L-homocysteine + L-Metanephrine (R02920, EC 2.1.1.6). Catalysed by catechol O-methyltransferase: MLAC_15960.
- L-Metanephrine => 3-Methoxy-4-hydroxyphenylglycolaldehyde. L-Metanephrine + H2O + Oxygen <=> 3-Methoxy-4-hydroxyphenylglycolaldehyde + Hydrogen peroxide + Methylamine (R04894, EC 1.4.3.4). Catalysed by monoamine oxidase: aofH, MLAC_07180.
- 3,4-Dihydroxyphenylethyleneglycol <=> 3,4-Dihydroxymandelaldehyde. 3,4-Dihydroxyphenylethyleneglycol + NAD+ <=> 3,4-Dihydroxymandelaldehyde + NADH + H+ (R04880, EC 1.1.1.1). Catalysed by alcohol dehydrogenase: adh (MLAC_14040); S-(hydroxymethyl)glutathione dehydrogenase / alcohol dehydrogenase: adhB (MLAC_00890); alcohol dehydrogenase, propanol-preferring: adhA (MLAC_18020).
- 3,4-Dihydroxyphenylethyleneglycol => 3-Methoxy-4-hydroxyphenylethyleneglycol. S-Adenosyl-L-methionine + 3,4-Dihydroxyphenylethyleneglycol <=> S-Adenosyl-L-homocysteine + 3-Methoxy-4-hydroxyphenylethyleneglycol (R04881, EC 2.1.1.6). Catalysed by catechol O-methyltransferase: MLAC_15960.

[Compounds on the reference map, across all species]
Pyruvate; Succinate; L-Tyrosine; Fumarate; Phenol; Acetoacetate; Succinate semialdehyde; 3,4-Dihydroxy-L-phenylalanine; Tyramine; Hydroquinone; Homogentisate; L-Noradrenaline; 2,5-Dihydroxybenzoate; 4-Hydroxyphenylacetate; L-Adrenaline; 4-Coumarate; Dopaquinone; 4-Maleylacetoacetate; 3,5-Diiodo-L-tyrosine; 4-Fumarylacetoacetate; 3,4-Dihydroxyphenylacetate; 3-(4-Hydroxyphenyl)pyruvate; Maleic acid; L-Dopachrome; Thyroxine; Rosmarinate; Maleylpyruvate; N-Methyltyramine; Triiodothyronine; 3-Fumarylpyruvate; 3-Iodo-L-tyrosine; 2-Oxohept-3-enedioate; 4-Chlorophenylacetate; Dopamine; 4-Hydroxyphenylacetaldehyde; (R)-3-(4-Hydroxyphenyl)lactate; 3,4-Dihydroxyphenylacetaldehyde; 3-(3,4-Dihydroxyphenyl)pyruvate; 5-Carboxy-2-oxohept-3-enedioate; 5,6-Dihydroxyindole-2-carboxylate; 5-Carboxymethyl-2-hydroxymuconate; 3-Amino-3-(4-hydroxyphenyl)propanoate; 2-Hydroxy-5-carboxymethylmuconate semialdehyde; 4-(L-Alanin-3-yl)-2-hydroxy-cis,cis-muconate 6-semialdehyde; 5-(L-Alanin-3-yl)-2-hydroxy-cis,cis-muconate 6-semialdehyde; 4-Hydroxyphenylacetyl-CoA; 2-Hydroxy-3-(4-hydroxyphenyl)propenoate; 3,4-Dihydroxyphenylethyleneglycol; 3,4-Dihydroxymandelaldehyde; 5,6-Dihydroxyindole; Indole-5,6-quinone; 3,4-Dihydroxymandelate; 3-Methoxy-4-hydroxyphenylacetaldehyde; Homovanillate; 3-Methoxy-4-hydroxyphenylglycolaldehyde; 3-Methoxy-4-hydroxymandelate; Gentisate aldehyde; 3-Methoxytyramine; L-Metanephrine; L-Normetanephrine; 3-Hydroxyphenylacetate; 3-Methoxy-4-hydroxyphenylethyleneglycol; 4-Hydroxyphenylacetylglutamic acid; p-Hydroxyphenylacetylglycine; 2-Hydroxyhepta-2,4-dienedioate; 2-Carboxy-2,3-dihydro-5,6-dihydroxyindole; 4-Hydroxyphenylethanol; Salidroside; Stizolobate; Stizolobinate; Hordenine; 2,4-Dihydroxyhept-2-enedioate; 3,4-Dihydroxyphenylpropanoate; Cysteinyldopa; Phaeomelanin; Eumelanin; 5,6-Indolequinone-2-carboxylic acid; (R)-3-(3,4-Dihydroxyphenyl)lactate

[Related pathways]
- Citrate cycle (TCA cycle); Phenylalanine metabolism; Phenylalanine, tyrosine and tryptophan biosynthesis; Pyruvate metabolism; Dioxin degradation; Butanoate metabolism
